MapMan bin: Cell wall > cellulose > synthesis > cellulose synthase complex (CSC) > CSC-interacting proteins
Species: Arabidopsis thaliana
Database: MapMan bin assignment (Mercator4 X4, Ensembl Plants 39)
Identifier: 21.1.1.1.2
Parent bin: Cell wall > cellulose > synthesis > cellulose synthase complex (CSC)
Child terms with annotated genes: Cell wall > cellulose > synthesis > cellulose synthase complex (CSC) > CSC-interacting proteins > CSI-type CSC-interactive protein (3); Cell wall > cellulose > synthesis > cellulose synthase complex (CSC) > CSC-interacting proteins > TED-type CSC-interactive protein (2); Cell wall > cellulose > synthesis > cellulose synthase complex (CSC) > CSC-interacting proteins > KOR-type endo-1,4-beta-glucanase (2); Cell wall > cellulose > synthesis > cellulose synthase complex (CSC) > CSC-interacting proteins > STELLO-type CSC-interactive protein (1)

Cell wall > cellulose > synthesis > cellulose synthase complex (CSC) > CSC-interacting proteins > CSI-type CSC-interactive protein (3):
CSI1 AT1G77460 AT1G44120

Cell wall > cellulose > synthesis > cellulose synthase complex (CSC) > CSC-interacting proteins > TED-type CSC-interactive protein (2):
TED7, TED6

Cell wall > cellulose > synthesis > cellulose synthase complex (CSC) > CSC-interacting proteins > KOR-type endo-1,4-beta-glucanase (2):
- GH9A3 (glycosyl hydrolase 9A3)
- KOR2 (Six-hairpin glycosidases superfamily protein)

Cell wall > cellulose > synthesis > cellulose synthase complex (CSC) > CSC-interacting proteins > STELLO-type CSC-interactive protein (1):
AT3G57420
